Pathway: Teichoic acid biosynthesis - Pyrobaculum ferrireducens
KEGG pathway pyr00552
Organism: Pyrobaculum ferrireducens (Prokaryotes > Archaea > Thermoproteota > Pyrobaculum)
Derived from the reference map by orthology, which does not show that the pathway is active here.
Class: Metabolism > Glycan biosynthesis and metabolism

## Reactions
* di-trans,poly-cis-Undecaprenyl diphosphate => di-trans,poly-cis-Undecaprenyl phosphate. di-trans,poly-cis-Undecaprenyl diphosphate + H2O <=> di-trans,poly-cis-Undecaprenyl phosphate + Orthophosphate (R05627, EC 3.6.1.27). Catalysed by undecaprenyl-diphosphatase: P186_2093.
